Tricarboxylic acid cycle in Thiomicrorhabdus sediminis

Class: Carbohydrate metabolism. Proteins placed by automatic annotation (unreviewed entries).

Sub-pathway: succinate from succinyl-CoA (ligase route)
Step 1 of 1: succinate--CoA ligase (ADP-forming) (EC 6.2.1.5); succinate--CoA ligase (GDP-forming) (EC 6.2.1.4). Genes: sucC (FE785_04920, A0A4P9K4Y1), sucD (FE785_04925, A0A4P9K6C9)
  succinate + ATP + CoA = succinyl-CoA + ADP + phosphate [RHEA:17661]
  GTP + succinate + CoA = succinyl-CoA + GDP + phosphate [RHEA:22120]

Sub-pathway: fumarate from succinate (eukaryal route)
Step 1 of 1: succinate dehydrogenase (EC 1.3.5.1). Genes: sdhA (FE785_06425, A0A4P9K5N3)
  a quinone + succinate = fumarate + a quinol [RHEA:40523]

Sub-pathway: (S)-malate from fumarate
Step 1 of 1: fumarate hydratase (EC 4.2.1.2). Genes: fumC (FE785_04725, A0A4P9K4R4)
  (S)-malate = fumarate + H2O [RHEA:12460]

Sub-pathway: oxaloacetate from (S)-malate (quinone route)
Step 1 of 1: malate dehydrogenase (quinone) (EC 1.1.5.4). Genes: FE785_09615 (A0A4P9K719)
  (S)-malate + a quinone = a quinol + oxaloacetate [RHEA:46012]

Sub-pathway: isocitrate from oxaloacetate
Step 1 of 2: citrate synthase (unknown stereospecificity) (EC 2.3.3.16); citrate (Si)-synthase (EC 2.3.3.1). Genes: FE785_01895 (A0A4V1HHL8)
  oxaloacetate + acetyl-CoA + H2O = citrate + CoA + H(+) [RHEA:16845]
Step 2 of 2: aconitate hydratase (EC 4.2.1.3); 2-methylisocitrate dehydratase (EC 4.2.1.99). Genes: acnB (FE785_06285, A0A4V1HHU7)
  citrate = D-threo-isocitrate [RHEA:10336]
  (2S,3R)-3-hydroxybutane-1,2,3-tricarboxylate = 2-methyl-cis-aconitate + H2O [RHEA:17941]

Not placed at a step:
Other members. Genes: sdhD (FE785_06420, A0A4P9K5Z4)
